A KEGG organism pathway
Organism: Orbus mooreae (Prokaryotes > Bacteria > other Gammaproteobacteria > Orbus)
Projected from a reference pathway through KEGG orthologs, so not all of it need apply to this organism.

[Reactions]
* Trinitrotoluene => 4-Hydroxylamino-2,6-dinitrotoluene. Trinitrotoluene + 2 NADPH + 2 H+ <=> 4-Hydroxylamino-2,6-dinitrotoluene + 2 NADP+ + H2O (R08014, EC 1.-.-.-). Catalysed by nitroreductase: nfsA (RHO11_00015); nitroreductase / dihydropteridine reductase: nfsB (RHO11_00055).
* Trinitrotoluene => 4-Hydroxylamino-2,6-dinitrotoluene. Trinitrotoluene + 2 NADH + 2 H+ <=> 4-Hydroxylamino-2,6-dinitrotoluene + 2 NAD+ + H2O (R08017, EC 1.-.-.-). Catalysed by nitroreductase: nfsA; nitroreductase / dihydropteridine reductase: nfsB.
* Trinitrotoluene => 2-Hydroxylamino-4,6-dinitrotoluene. Trinitrotoluene + 2 NADH + 2 H+ <=> 2-Hydroxylamino-4,6-dinitrotoluene + 2 NAD+ + H2O (R08042, EC 1.-.-.-). Catalysed by nitroreductase: nfsA; nitroreductase / dihydropteridine reductase: nfsB.

The pathway described above: Nitrotoluene degradation - Orbus mooreae
KEGG pathway omo00633
Class: Metabolism > Xenobiotics biodegradation and metabolism
